Tetrahydrofolate interconversion in Ktedonosporobacter rubrisoli

Class: One-carbon metabolism. Proteins placed by automatic annotation (unreviewed entries).

Member: glycine hydroxymethyltransferase (EC 2.1.2.1). Genes: glyA (EPA93_42190, A0A4P6K3B1)
  (6R)-5,10-methylene-5,6,7,8-tetrahydrofolate + glycine + H2O = (6S)-5,6,7,8-tetrahydrofolate + L-serine [RHEA:15481]
Member: methenyltetrahydrofolate cyclohydrolase (EC 3.5.4.9); methylenetetrahydrofolate dehydrogenase (NADP(+)) (EC 1.5.1.5). Genes: folD (EPA93_18540, A0A4P6JRP9), folD (EPA93_35055, A0A4P6JZU2)
  (6R)-5,10-methenyltetrahydrofolate + H2O = (6R)-10-formyltetrahydrofolate + H(+) [RHEA:23700]
  (6R)-5,10-methylene-5,6,7,8-tetrahydrofolate + NADP(+) = (6R)-5,10-methenyltetrahydrofolate + NADPH [RHEA:22812]
Other members. Genes: EPA93_00395 (A0A4P6JHW7), EPA93_41730 (A0A4P6K1U0)
